MapMan bin: Cytoskeleton organisation > microfilament network
Species: Zoysia japonica ssp. nagirizaki
Database: MapMan bin assignment (PLAZA 5.0)
Identifier: 20.2
Parent bin: Cytoskeleton organisation
Child terms with annotated genes: Cytoskeleton organisation > microfilament network > actin filament protein (10); Cytoskeleton organisation > microfilament network > actin polymerisation (66); Cytoskeleton organisation > microfilament network > actin organisation (5); Cytoskeleton organisation > microfilament network > myosin microfilament-based motor protein activities (19); Cytoskeleton organisation > microfilament network > actin-membrane compartment interaction (7)

Cytoskeleton organisation > microfilament network > actin filament protein (10):
- Zjn_sc00009.1.g00690.1.sm.mkhc
- Zjn_sc00012.1.g05300.1.sm.mkhc
- Zjn_sc00013.1.g02400.1.sm.mkhc
- Zjn_sc00014.1.g02210.1.sm.mkhc
- Zjn_sc00016.1.g06380.1.am.mkhc
- Zjn_sc00028.1.g01780.1.am.mkhc
- Zjn_sc00034.1.g00480.1.sm.mkhc
- Zjn_sc00034.1.g05940.1.sm.mkhc
- Zjn_sc00097.1.g01240.1.sm.mkhc
- Zjn_sc03905.1.g00010.1.am.mk

Cytoskeleton organisation > microfilament network > actin polymerisation (66):
Zjn_sc00003.1.g03420.1.sm.mkhc Zjn_sc00009.1.g00990.1.sm.mkhc Zjn_sc00044.1.g04480.1.sm.mkhc Zjn_sc00060.1.g01750.1.sm.mk Zjn_sc00569.1.g00010.1.am.mk Zjn_sc00009.1.g03760.1.sm.mkhc Zjn_sc00029.1.g00590.1.sm.mkhc Zjn_sc00014.1.g08240.1.sm.mkhc Zjn_sc00105.1.g00490.1.am.mk Zjn_sc00063.1.g02620.1.am.mkhc Zjn_sc00121.1.g00260.1.sm.mk Zjn_sc00013.1.g08580.1.sm.mkhc Zjn_sc00007.1.g02090.1.sm.mkhc Zjn_sc00003.1.g00320.1.sm.mk Zjn_sc00127.1.g00105.1.br Zjn_sc00001.1.g05140.1.sm.mkhc Zjn_sc00049.1.g00740.1.sm.mkhc Zjn_sc00007.1.g06580.1.sm.mkhc Zjn_sc00004.1.g04230.1.sm.mk Zjn_sc00004.1.g09300.1.sm.mk Zjn_sc00044.1.g05360.1.am.mk Zjn_sc00127.1.g00100.1.sm.mkhc Zjn_sc00101.1.g00520.1.sm.mk Zjn_sc00007.1.g09940.1.am.mk Zjn_sc00013.1.g05070.1.sm.mkhc
Zjn_sc00044.1.g00540.1.sm.mkhc Zjn_sc00034.1.g04380.1.sm.mkhc Zjn_sc00015.1.g01470.1.sm.mkhc Zjn_sc00034.1.g01160.1.am.mkhc Zjn_sc00029.1.g05340.1.sm.mkhc Zjn_sc00002.1.g08630.1.sm.mkhc Zjn_sc00068.1.g00090.1.sm.mkhc Zjn_sc00026.1.g01440.1.am.mk Zjn_sc00037.1.g02940.1.sm.mk Zjn_sc00002.1.g04740.1.sm.mk Zjn_sc00133.1.g00280.1.am.mkhc Zjn_sc00156.1.g00340.1.am.mk Zjn_sc00087.1.g00300.1.am.mk Zjn_sc00067.1.g03270.1.sm.mkhc Zjn_sc00053.1.g00220.1.sm.mk Zjn_sc00043.1.g03740.1.am.mk Zjn_sc00036.1.g01920.1.sm.mkhc Zjn_sc00110.1.g00250.1.am.mkhc Zjn_sc00058.1.g00730.1.am.mk Zjn_sc00066.1.g00830.1.am.mkhc Zjn_sc00056.1.g04540.1.am.mk Zjn_sc04407.1.g00010.1.sm.mk Zjn_sc00013.1.g06030.1.sm.mkhc Zjn_sc00014.1.g08660.1.sm.mkhc Zjn_sc00008.1.g03480.1.sm.mkhc
Zjn_sc00004.1.g05830.1.sm.mkhc Zjn_sc00014.1.g06340.1.am.mkhc Zjn_sc00024.1.g00970.1.sm.mkhc Zjn_sc00022.1.g06340.1.am.mk Zjn_sc00104.1.g00820.1.am.mkhc Zjn_sc00056.1.g02080.1.am.mk Zjn_sc00033.1.g00030.1.am.mk Zjn_sc00228.1.g00130.1.am.mkhc Zjn_sc00014.1.g08680.1.sm.mkhc Zjn_sc00036.1.g00440.1.sm.mkhc Zjn_sc00011.1.g02810.1.sm.mkhc Zjn_sc00037.1.g02450.1.am.mkhc Zjn_sc00003.1.g06660.1.am.mk Zjn_sc00026.1.g01430.1.sm.mkhc Zjn_sc00002.1.g11050.1.am.mk Zjn_sc00037.1.g04130.1.sm.mkhc

Cytoskeleton organisation > microfilament network > actin organisation (5):
Zjn_sc00013.1.g02660.1.sm.mkhc Zjn_sc00014.1.g02470.1.sm.mkhc Zjn_sc00031.1.g03050.1.am.mk Zjn_sc00040.1.g02750.1.sm.mkhc Zjn_sc00127.1.g00730.1.am.mkhc

Cytoskeleton organisation > microfilament network > myosin microfilament-based motor protein activities (19):
Zjn_sc00002.1.g07390.1.sm.mkhc, Zjn_sc00002.1.g13580.1.sm.mk, Zjn_sc00009.1.g10290.1.am.mkhc, Zjn_sc00012.1.g07430.1.am.mk, Zjn_sc00013.1.g01780.1.sm.mkhc, Zjn_sc00013.1.g07280.1.am.mk, Zjn_sc00014.1.g01700.1.sm.mkhc, Zjn_sc00020.1.g04510.1.sm.mkhc, Zjn_sc00027.1.g06610.1.am.mk, Zjn_sc00031.1.g00460.1.sm.mkhc, Zjn_sc00042.1.g01780.1.am.mkhc, Zjn_sc00049.1.g02580.1.am.mk, Zjn_sc00061.1.g00680.1.sm.mk, Zjn_sc00066.1.g02850.1.sm.mkhc, Zjn_sc00075.1.g00640.1.am.mkhc, Zjn_sc00078.1.g02510.1.sm.mk, Zjn_sc00100.1.g00900.1.am.mk, Zjn_sc00107.1.g00920.1.am.mk, Zjn_sc00135.1.g00690.1.am.mkhc

Cytoskeleton organisation > microfilament network > actin-membrane compartment interaction (7):
Zjn_sc00001.1.g01520.1.sm.mk, Zjn_sc00105.1.g01590.1.sm.mkhc, Zjn_sc00011.1.g05120.1.am.mk, Zjn_sc00033.1.g02530.1.sm.mkhc, Zjn_sc00044.1.g04200.1.am.mk, Zjn_sc00005.1.g05110.1.sm.mkhc, Zjn_sc00001.1.g00030.1.sm.mk
